L-proline degradation into L-glutamate in Aeromonas lusitana

Class: Amino-acid degradation. Proteins placed by automatic annotation (unreviewed entries).

Sub-pathway: L-glutamate from L-proline
Step 2 of 2: L-glutamate gamma-semialdehyde dehydrogenase (EC 1.2.1.88); proline dehydrogenase (EC 1.5.5.2). Genes: putA (CUC44_01400, A0A2M8HEX6)
  L-glutamate 5-semialdehyde + NAD(+) + H2O = L-glutamate + NADH + 2 H(+) [RHEA:30235]
  L-proline + a quinone = (S)-1-pyrroline-5-carboxylate + a quinol + H(+) [RHEA:23784]
